Organism: Pelomicrobium methylotrophicum. Proteins placed by automatic annotation (unreviewed entries).

Sub-pathway: (S)-tetrahydrodipicolinate from L-aspartate
Step 1 of 4: aspartate kinase (EC 2.7.2.4). Genes: FR698_09920 (A0A5C7EX67)
  L-aspartate + ATP = 4-phospho-L-aspartate + ADP [RHEA:23776]
Step 2 of 4: aspartate-semialdehyde dehydrogenase (EC 1.2.1.11). Genes: asd (FR698_03850, A0A5C7EWV7)
  L-aspartate 4-semialdehyde + phosphate + NADP(+) = 4-phospho-L-aspartate + NADPH + H(+) [RHEA:24284]
Step 3 of 4: 4-hydroxy-tetrahydrodipicolinate synthase (EC 4.3.3.7). Genes: dapA (FR698_05630, A0A5C7EYY1)
  L-aspartate 4-semialdehyde + pyruvate = (2S,4S)-4-hydroxy-2,3,4,5-tetrahydrodipicolinate + H2O + H(+) [RHEA:34171]
Step 4 of 4: 4-hydroxy-tetrahydrodipicolinate reductase (EC 1.17.1.8). Genes: dapB (FR698_10540, A0A5C7EH44)
  (S)-2,3,4,5-tetrahydrodipicolinate + NAD(+) + H2O = (2S,4S)-4-hydroxy-2,3,4,5-tetrahydrodipicolinate + NADH + H(+) [RHEA:35323]
  (S)-2,3,4,5-tetrahydrodipicolinate + NADP(+) + H2O = (2S,4S)-4-hydroxy-2,3,4,5-tetrahydrodipicolinate + NADPH + H(+) [RHEA:35331]

Sub-pathway: LL-2,6-diaminopimelate from (S)-tetrahydrodipicolinate (succinylase route)
Step 1 of 3: 2,3,4,5-tetrahydropyridine-2,6-dicarboxylate N-succinyltransferase (EC 2.3.1.117). Genes: dapD (FR698_00805, A0A5C7ELT3)
  (S)-2,3,4,5-tetrahydrodipicolinate + succinyl-CoA + H2O = (S)-2-succinylamino-6-oxoheptanedioate + CoA [RHEA:17325]
Step 3 of 3: succinyl-diaminopimelate desuccinylase (EC 3.5.1.18). Genes: dapE (FR698_00815, A0A5C7EYJ7)
  N-succinyl-(2S,6S)-2,6-diaminopimelate + H2O = (2S,6S)-2,6-diaminopimelate + succinate [RHEA:22608]

Sub-pathway: DL-2,6-diaminopimelate from LL-2,6-diaminopimelate
Step 1 of 1: diaminopimelate epimerase (EC 5.1.1.7). Genes: dapF (FR698_15475, A0A5C7ESX9)
  (2S,6S)-2,6-diaminopimelate = meso-2,6-diaminopimelate [RHEA:15393]

Sub-pathway: L-lysine from DL-2,6-diaminopimelate
Step 1 of 1: diaminopimelate decarboxylase (EC 4.1.1.20). Genes: lysA (FR698_14295, A0A5C7EH61)
  meso-2,6-diaminopimelate + H(+) = L-lysine + CO2 [RHEA:15101]

Pathway: L-lysine biosynthesis via DAP pathway (amino-acid biosynthesis) in Pelomicrobium methylotrophicum.
